# Protein homeostasis > protein quality control > ER Quality Control (ERQC) machinery > BiP chaperone system > co-chaperone (ERdj7)

Organism: Physcomitrium patens
Source: MapMan bin assignment (PLAZA 5.0)

Genes assigned to this bin (1):
- LOC112292700 (chaperone protein dnaJ 50)

Identifier: 19.1.1.2.4
Parent bin: Protein homeostasis > protein quality control > ER Quality Control (ERQC) machinery > BiP chaperone system
